Protein modification > phosphorylation > protein serine/threonine phosphatase superfamily > PPM/PP2C Mn/Mg-dependent phosphatase families > clade I phosphatase
Beta vulgaris subsp. vulgaris, MapMan bin assignment (MapMan store resource 534)

Identifier: 18.4.25.2.9
Parent bin: Protein modification > phosphorylation > protein serine/threonine phosphatase superfamily > PPM/PP2C Mn/Mg-dependent phosphatase families

Genes assigned to this bin (2):
- bv2_044120_xzke
- bv5_125040_oaoq
